Organism: Manihot esculenta
Source: MapMan bin assignment (MapMan store resource 540)

Genes assigned to this bin (5):
LOC110609529, LOC110614307, LOC110615270, LOC110616192, LOC110628510

MapMan bin: Protein modification > lipidation > Cys-linked S-acylation > group-B protein S-acyltransferase activities > protein S-acyltransferase (PAT12-14)
Identifier: 18.3.3.2.2
Parent bin: Protein modification > lipidation > Cys-linked S-acylation > group-B protein S-acyltransferase activities
